Organism: Gossypium hirsutum
Source: MapMan bin assignment (PLAZA 5.0)

Genes assigned to this bin (2):
- Gohir.A12G199900
- Gohir.D12G202600

MapMan bin: External stimuli response > pathogen > effector-triggered immunity (ETI) network > EDS1-PAD4/SAG101 signalling heterodimers > component EDS1
Identifier: 26.9.2.4.1
Parent bin: External stimuli response > pathogen > effector-triggered immunity (ETI) network > EDS1-PAD4/SAG101 signalling heterodimers
